Organism: Halopseudomonas salegens. Proteins placed by automatic annotation (unreviewed entries).

Sub-pathway: glycolate from 2-phosphoglycolate
Step 1 of 1: phosphoglycolate phosphatase (EC 3.1.3.18). Genes: SAMN05216210_0070 (A0A1H2DYJ5)
  2-phosphoglycolate + H2O = glycolate + phosphate [RHEA:14369]

Pathway: glycolate biosynthesis (organic acid metabolism) in Halopseudomonas salegens.
